Organism: Dictyoglomus turgidum DSM 6724. Proteins placed by automatic annotation (unreviewed entries).

Member: phosphate propanoyltransferase (EC 2.3.1.222). Genes: Dtur_0756 (B8DZV5)
  propanoyl-CoA + phosphate = propanoyl phosphate + CoA [RHEA:28046]

Pathway: 1,2-propanediol degradation (polyol metabolism) in Dictyoglomus turgidum DSM 6724.
